Organism: Zea mays
Source: MapMan bin assignment (PLAZA 5.0)

Genes assigned to this bin (2):
- LOC100282838 (proliferation-associated protein 2G4)
- LOC103635752 (ERBB-3 BINDING PROTEIN 1)

MapMan bin: Protein biosynthesis > ribosome biogenesis > large ribosomal subunit (LSU) > LSU processome > pre-60S ribosomal subunit nuclear export > export factor (ARX1)
Identifier: 17.1.2.2.2.2
Parent bin: Protein biosynthesis > ribosome biogenesis > large ribosomal subunit (LSU) > LSU processome > pre-60S ribosomal subunit nuclear export
